Phosphonate and phosphinate metabolism - Burkholderia ambifaria AMMD
KEGG pathway bam00440
Organism: Burkholderia ambifaria AMMD (Prokaryotes > Bacteria > Betaproteobacteria > Burkholderia)
Genes are placed on KEGG's reference pathway by orthology. The organism may not use every step.
Class: Metabolism > Metabolism of other amino acids

Natural products containing carbon-phosphorous bonds, so-called C-P compounds, are derivatives of phosphonate and phosphinate with substitution of alkyl group for hydrogen of phosphorus-hydrogen bonds. C-P compounds have been found in many organisms, but only protists and bacteria, mostly Actinobacteria, have biosynthetic capacity. A common reaction in the biosynthetic pathway is C-P bond forming reaction from phosphoenolpyruvate (PEP) to phosphonopyruvate (PnPy) catalyzed by PEP phosphomutase. 2-Aminoethylphosphonate (AEP) is the most abundant C-P compound in the natural world. AEP derivatives include phosphonoprotein, phosphonoglycan, and phosphonolipid. Other known C-P compounds are bioactive substances used in medicine (antibiotics) and agriculture (herbicide) such as fosfomycin, FR-33289, rhizocticin, and bialaphos.

[Reactions]
  Phosphoenolpyruvate <=> 3-Phosphonopyruvate (R00661, EC 5.4.2.9). Catalysed by phosphoenolpyruvate phosphomutase: Bamb_3535.
  3-Phosphonopyruvate => Phosphonoacetaldehyde. 3-Phosphonopyruvate <=> Phosphonoacetaldehyde + CO2 (R04053, EC 4.1.1.82). Catalysed by phosphonopyruvate decarboxylase: Bamb_3534.
  Phosphonoacetaldehyde => Phosphonoacetate. Phosphonoacetaldehyde + NAD+ + H2O <=> Phosphonoacetate + NADH + H+ (R04251, EC 1.2.1.-). Catalysed by phosphonoacetaldehyde dehydrogenase: Bamb_3193, Bamb_4656.
  Phosphonoacetate => Acetate. Phosphonoacetate + H2O <=> Acetate + Orthophosphate (R00318, EC 3.11.1.2). Catalysed by phosphonoacetate hydrolase: Bamb_3194, Bamb_4657.
  2-Aminoethylphosphonate => Phosphonoacetaldehyde. 2-Aminoethylphosphonate + Pyruvate <=> Phosphonoacetaldehyde + L-Alanine (R04152, EC 2.6.1.37). Catalysed by 2-aminoethylphosphonate-pyruvate transaminase: Bamb_3533, Bamb_4662.

[Compounds on the reference map, across all species]
Pyruvate; Acetate; Glycine; Formate; Phosphoenolpyruvate; Acetaldehyde; D-Ribose 5-phosphate; D-Ribose 1,5-bisphosphate; Methane; 3-Phosphonopyruvate; Phosphonoacetaldehyde; 2-Aminoethylphosphonate; L-Phosphinothricin; 2-Amino-3-phosphonopropanoate; CMP-2-aminoethylphosphonate; CMP-N-trimethyl-2-aminoethylphosphonate; Diacylglyceryl-2-aminoethylphosphonate; Diacylglyceryl-N-trimethyl-2-aminoethylphosphonate; Lipophosphonoglycan; (2-Amino-1-hydroxyethyl)phosphonate; N-Monomethyl-2-aminoethylphosphonate; N-Dimethyl-2-aminoethylphosphonate; Ceramide 2-aminoethylphosphonate; Phosphonoacetate; Ciliatocholate; 1-Carboxyvinyl carboxyphosphonate; 3-(Hydrohydroxyphosphoryl)pyruvate; 2-Hydroxyethylphosphonate; Hydroxymethylphosphonate; Phosphonoformate; Bialaphos; N-Trimethyl-2-aminoethylphosphonate; Rhizocticin B; 2-Oxo-4-phosphonobutanoate; FR 900098; Formylphosphonate; Rhizocticin A; Phosphonoformyl-CMP; 2-Phosphinomethylmalate; Deamino-alpha-keto-demethylphosphinothricin; N-Acetyldemethylphosphinothricin; N-Acetyldemethylphosphinothricin tripeptide; N-Acetylbialaphos; N-Acetylphosphinothricin; Rhizocticin C; Rhizocticin D; Demethylphosphinothricin; Methylphosphonate; alpha-D-Ribose 1-methylphosphonate 5-triphosphate; alpha-D-Ribose 1-methylphosphonate 5-phosphate; alpha-D-Ribose 1,2-cyclic phosphate 5-phosphate; D-Ribose 2,5-bisphosphate; 3-Phosphinomethylmalate; 2-Acetamidoethylphosphonate; N-Ethylacetamide; (R)-2-(Phosphonomethyl)malate; (1R)-(2-Amino-1-hydroxyethyl)phosphonate; (1S)-(2-Amino-1-hydroxyethyl)phosphonate

[Related pathways]
  Glycolysis / Gluconeogenesis; Pentose phosphate pathway; Glycine, serine and threonine metabolism
